A KEGG organism pathway
Organism: Candidatus Lokiarchaeum sp. GC14_75 (Prokaryotes > Archaea > Promethearchaeota > Lokiarchaeum)
Genes are placed on KEGG's reference pathway by orthology. The organism may not use every step.

## Genes
  ligA (Lokiarch_01740): NAD-dependent DNA ligase [K01972; EC 6.5.1.2]
  dnaG (Lokiarch_13690): DNA primase DnaG [K02316; EC 2.7.7.101]
  pol (Lokiarch_35900): putative DNA polymerase (inactivated B2-family) [K02319; EC 2.7.7.7]
  dpo1 (Lokiarch_39310): DNA polymerase I (B1-family) [K02319; EC 2.7.7.7]
  polC_1 (Lokiarch_04310): DNA polymerase D (II), large subunit [K02322; EC 2.7.7.7]
  polC_3 (Lokiarch_35660): DNA polymerase D (II), large subunit [K02322; EC 2.7.7.7]
  polB_1 (Lokiarch_04300): DNA polymerase D (II), small subunit [K02323; EC 2.7.7.7]
  polB_2 (Lokiarch_35650): DNA polymerase D (II), small subunit [K02323; EC 2.7.7.7]
  polC_4 (Lokiarch_52810): DNA polymerase III PolC-type [K02342; EC 2.7.7.7]
  priS (Lokiarch_28610): DNA primase small subunit PriS [K02683; EC 2.7.7.102]
  rnhB (Lokiarch_29200): Ribonuclease HII [K03470; EC 3.1.26.4]
  fen (Lokiarch_47590): Flap endonuclease 1 [K04799; EC 3.1.-.-]
  rfcL_1 (Lokiarch_12540): replication factor C large subunit [K04800]
  rfcS_1 (Lokiarch_12520): replication factor C small subunit [K04801]
  rfcS_2 (Lokiarch_12530): replication factor C small subunit [K04801]
  rfcS_3 (Lokiarch_28480): replication factor C small subunit [K04801]
  pcn (Lokiarch_25940): DNA polymerase sliding clamp [K04802]
  rpa_2 (Lokiarch_33990): putative replication protein A [K07466]
  Lokiarch_45410: Minichromosome maintenance protein MCM [K10726; EC 5.6.2.3]
  priL (Lokiarch_28620): DNA primase large subunit [K18882]

This pathway is DNA replication - Candidatus Lokiarchaeum sp. GC14_75.
KEGG pathway loki03030
Class: Genetic Information Processing > Replication and repair
